Protein biosynthesis > ribosome biogenesis > large ribosomal subunit (LSU) > LSU processome > pre-60S ribosomal subunit nuclear assembly > assembly factor (EBP2)
Carica papaya, MapMan bin assignment (PLAZA 5.0)

Identifier: 17.1.2.2.1.5
Parent bin: Protein biosynthesis > ribosome biogenesis > large ribosomal subunit (LSU) > LSU processome > pre-60S ribosomal subunit nuclear assembly

Genes assigned to this bin (1):
- Cpa.g.sc3.273
